Peroxisomal fatty acid beta-oxidation in Pseudogymnoascus destructans 20631-21

Class: Lipid metabolism. Proteins placed by automatic annotation (unreviewed entries).

Member: acyl-CoA oxidase (EC 1.3.3.6). Genes: GMDG_02730 (L8G4X8)
  a 2,3-saturated acyl-CoA + O2 = a (2E)-enoyl-CoA + H2O2 [RHEA:38959]
